Efferocytosis - Enterobacter huaxiensis
KEGG pathway ehu04148
Organism: Enterobacter huaxiensis (Prokaryotes > Bacteria > Enterobacteria > Enterobacter)
The steps and any description are KEGG's general ones. This genome's genes are matched to them by orthology.
Class: Cellular Processes > Transport and catabolism

[Genes]
* D5067_0005775: arginase family protein [K01476; EC 3.5.3.1]
* D5067_0003800: ornithine decarboxylase [K01581; EC 4.1.1.17]
* speF (D5067_0016390): ornithine decarboxylase SpeF [K01581; EC 4.1.1.17]
